A KEGG organism pathway
Organism: Staphylococcus devriesei (Prokaryotes > Bacteria > Bacilli > Staphylococcus)
Derived from the reference map by orthology, which does not show that the pathway is active here.

Genes
* rpsA (Q2T90_00670): 30S ribosomal protein S1 [K02945]
* rpsB (Q2T90_11345): 30S ribosomal protein S2 [K02967]
* rpsC (Q2T90_03850): 30S ribosomal protein S3 [K02982]
* rpsD (Q2T90_01745): 30S ribosomal protein S4 [K02986]
* rpsE (Q2T90_03795): 30S ribosomal protein S5 [K02988]
* rpsF (Q2T90_07260): 30S ribosomal protein S6 [K02990]
* rpsG (Q2T90_07980): 30S ribosomal protein S7 [K02992]
* rpsH (Q2T90_03810): 30S ribosomal protein S8 [K02994]
* rpsI (Q2T90_03715): 30S ribosomal protein S9 [K02996]
* rpsJ (Q2T90_03885): 30S ribosomal protein S10 [K02946]
* rpsK (Q2T90_03755): 30S ribosomal protein S11 [K02948]
* rpsL (Q2T90_07975): 30S ribosomal protein S12 [K02950]
* rpsM (Q2T90_03760): 30S ribosomal protein S13 [K02952]
* rpsN (Q2T90_00055): 30S ribosomal protein S14 [K02954]
* Q2T90_03815: type Z 30S ribosomal protein S14 [K02954]
* rpsO (Q2T90_11430): 30S ribosomal protein S15 [K02956]
* rpsP (Q2T90_11260): 30S ribosomal protein S16 [K02959]
* rpsQ (Q2T90_03835): 30S ribosomal protein S17 [K02961]
* rpsR (Q2T90_07270): 30S ribosomal protein S18 [K02963]
* rpsS (Q2T90_03860): 30S ribosomal protein S19 [K02965]
* rpsT (Q2T90_01160): 30S ribosomal protein S20 [K02968]
* rpsU (Q2T90_01110): 30S ribosomal protein S21 [K02970]
* rplA (Q2T90_07940): 50S ribosomal protein L1 [K02863]
* rplB (Q2T90_03865): 50S ribosomal protein L2 [K02886]
* rplC (Q2T90_03880): 50S ribosomal protein L3 [K02906]
* rplD (Q2T90_03875): 50S ribosomal protein L4 [K02926]
* rplE (Q2T90_03820): 50S ribosomal protein L5 [K02931]
* rplF (Q2T90_03805): 50S ribosomal protein L6 [K02933]
* rplL (Q2T90_07950): 50S ribosomal protein L7/L12 [K02935]
* rplI (Q2T90_06925): 50S ribosomal protein L9 [K02939]
* rplJ (Q2T90_07945): 50S ribosomal protein L10 [K02864]
* rplK (Q2T90_07935): 50S ribosomal protein L11 [K02867]
* rplM (Q2T90_03720): 50S ribosomal protein L13 [K02871]
* rplN (Q2T90_03830): 50S ribosomal protein L14 [K02874]
* rplO (Q2T90_03785): 50S ribosomal protein L15 [K02876]
* rplP (Q2T90_03845): 50S ribosomal protein L16 [K02878]
* rplQ (Q2T90_03745): 50S ribosomal protein L17 [K02879]
* rplR (Q2T90_03800): 50S ribosomal protein L18 [K02881]
* rplS (Q2T90_11275): 50S ribosomal protein L19 [K02884]
* rplT (Q2T90_01555): 50S ribosomal protein L20 [K02887]
* rplU (Q2T90_01440): 50S ribosomal protein L21 [K02888]
* rplV (Q2T90_03855): 50S ribosomal protein L22 [K02890]
* rplW (Q2T90_03870): 50S ribosomal protein L23 [K02892]
* rplX (Q2T90_03825): 50S ribosomal protein L24 [K02895]
* Q2T90_07655: 50S ribosomal protein L25/general stress protein Ctc [K02897]
* rpmA (Q2T90_01430): 50S ribosomal protein L27 [K02899]
* rpmB (Q2T90_11180): 50S ribosomal protein L28 [K02902]
* rpmC (Q2T90_03840): 50S ribosomal protein L29 [K02904]
* rpmD (Q2T90_03790): 50S ribosomal protein L30 [K02907]
* Q2T90_03325: type B 50S ribosomal protein L31 [K02909]
* rpmF (Q2T90_10820): 50S ribosomal protein L32 [K02911]
* rpmG (Q2T90_07920): 50S ribosomal protein L33 [K02913]
* rpmG (Q2T90_00050): 50S ribosomal protein L33 [K02913]
* rpmG (Q2T90_00990): 50S ribosomal protein L33 [K02913]
* rpmH (Q2T90_06995): 50S ribosomal protein L34 [K02914]
* rpmI (Q2T90_01560): 50S ribosomal protein L35 [K02916]
* rpmJ (Q2T90_03765): 50S ribosomal protein L36 [K02919]
* Q2T90_07970: ribosomal L7Ae/L30e/S12e/Gadd45 family protein [K07590]
* Q2T90_07515: 16S ribosomal RNA [K01977]
* rrf (Q2T90_07525): 5S ribosomal RNA [K01985]

This pathway is Ribosome - Staphylococcus devriesei.
KEGG pathway sdev03010
Class: Genetic Information Processing > Translation
